Vitamins and Cofactor Biosynthesis in Streptomyces viridochromogenes DSM 40736
Subsystem of EMBL GEMs Streptomyces viridochromogenes DSM 40736, a genome-scale metabolic model of Streptomyces viridochromogenes DSM 40736. It holds 10 reactions and 9 genes.
The model file names no subsystems; reactions are grouped by the subsystem or pathway that their identifiers have in BiGG, VMH, KEGG or MetaCyc, so a group may be only a fragment of its pathway.

1. Acyl Carrier Protein Synthase, EC 3.6.1.-
   CoA + H2O => 2 H+ + Pantetheine 4'-phosphate + Adenosine 3',5'-bisphosphate  (cytosol)
   Genes: WP_039935294.1

2. Futalosine synthase
   Chorismate + H+ + IMP + Phosphoenolpyruvate => CO2 + 2 Phosphate + Pyruvate + Futalosine  (cytosol)
   Genes: WP_003992178.1

3. Futalosine hydrolase, EC 3.2.2.26
   H2O + Futalosine => Hypoxanthine + De-hypoxanthine futalosine  (cytosol)
   Genes: WP_039935151.1

4. Dehypoxanthinylfutalosine cyclase
   2 S-Adenosyl-L-methionine + 2 Flavodoxin reduced + De-hypoxanthine futalosine => 2 5'-Deoxyadenosine + 2 Flavodoxin semi oxidized + 2 L-Methionine + Cyclic de-hypoxanthine futalosine  (cytosol)
   Genes: WP_003992163.1 or WP_003992234.1

5. 1,4-dihydroxy-6-naphthoate synthase
   Cyclic de-hypoxanthine futalosine => 1,4-Dihydroxy-2-naphthoate + D-Glyceraldehyde  (cytosol)
   Genes: WP_003991105.1

6. Hydroxymethylpyrimidine kinase (CTP)
   4-Amino-5-hydroxymethyl-2-methylpyrimidine + CTP => 4-Amino-2-methyl-5-phosphomethylpyrimidine + CDP + H+  (cytosol)
   Genes: WP_003993229.1

7. Hydroxymethylpyrimidine kinase (UTP)
   4-Amino-5-hydroxymethyl-2-methylpyrimidine + UTP => 4-Amino-2-methyl-5-phosphomethylpyrimidine + H+ + UDP  (cytosol)
   Genes: WP_003993229.1

8. Hydroxymethylpyrimidine kinase (GTP)
   4-Amino-5-hydroxymethyl-2-methylpyrimidine + GTP => 4-Amino-2-methyl-5-phosphomethylpyrimidine + GDP + H+  (cytosol)
   Genes: WP_003993229.1

9. 2C-methyl-D-erythritol 2,4 cyclodiphosphate dehydratase
   2-C-methyl-D-erythritol 2,4-cyclodiphosphate + H+ + Ferredoxin (reduced form 4:2) => 1-hydroxy-2-methyl-2-(E)-butenyl 4-diphosphate + H2O + Ferredoxin (oxidized form 4:2)  (cytosol)
   Genes: WP_003993347.1

10. Phosphopantothenate-cysteine ligase, EC 6.3.2.5
   D-4'-Phosphopantothenate + CTP + L-Cysteine => N-((R)-4-Phosphopantothenoyl)-L-cysteine + CDP + H+ + Phosphate  (cytosol)
   Genes: WP_039934836.1